One subsystem of EMBL GEMs Endozoicomonas atrinae WP70, a genome-scale metabolic model of Endozoicomonas atrinae WP70: 12 reactions and 21 genes.
The model file names no subsystems; reactions are grouped by the subsystem or pathway that their identifiers have in BiGG, VMH, KEGG or MetaCyc, so a group may be only a fragment of its pathway.

1. Alanyl aminopeptidase (cys-gly), EC 3.4.13.18
   Cys-Gly + H2O → L-Cysteine + Glycine  (cytosol)
   Genes: WP_066014321.1 or WP_066014463.1 or WP_066016305.1

2. Cysteine synthase  Thiosulfate, EC 2.5.1.47, 2.5.1.49, 4.2.99.8
   O-Acetyl-L-serine + Reduced thioredoxin + Thiosulfate ⇌ Acetate + L-Cysteine + H+ + Sulfite + Oxidized thioredoxin  (cytosol)

3. Cysteine Desulfhydrase, EC 4.4.1.8
   L-Cysteine + H2O → Hydrogen sulfide + Ammonium + Pyruvate  (cytosol)
   Genes: WP_066017433.1

4. Cysteine synthase, EC 2.5.1.65
   O-Acetyl-L-serine + Hydrogen sulfide → Acetate + L-Cysteine + H+  (cytosol)
   Genes: WP_066013211.1 or WP_066016608.1 or WP_066016890.1

5. Cysteine desulfurase
   L-Cysteine → L-Alanine + Sulfur  (cytosol)
   Genes: WP_066016305.1

6. Sulfate adenyltransferase, EC 2.7.7.4
   ATP + GTP + H2O + Sulfate → Adenosine 5'-phosphosulfate + GDP + Phosphate + Diphosphate  (cytosol)
   Genes: WP_066014990.1 or (WP_066016173.1 and WP_066016174.1)

7. Adenylyl-sulfate kinase, EC 2.7.1.25
   Adenosine 5'-phosphosulfate + ATP → ADP + H+ + 3'-Phosphoadenylyl sulfate  (cytosol)
   Genes: WP_066015293.1

8. Phosphoadenylyl-sulfate reductase (thioredoxin), EC 1.8.4.8
   3'-Phosphoadenylyl sulfate + Reduced thioredoxin → 2 H+ + Adenosine 3',5'-bisphosphate + Sulfite + Oxidized thioredoxin  (cytosol)
   Genes: WP_066013355.1 or WP_066016151.1 or WP_066016923.1 or WP_066016950.1

9. 3',5'-bisphosphate nucleotidase, EC 3.1.3.7
   H2O + Adenosine 3',5'-bisphosphate → AMP + Phosphate  (cytosol)
   Genes: WP_066014082.1 or WP_066014652.1

10. Phosphoadenylyl-sulfate reductase (glutaredoxin), EC 1.8.4.8
   Glutaredoxin (reduced) + 3'-Phosphoadenylyl sulfate → Glutaredoxin (oxidized) + 2 H+ + Adenosine 3',5'-bisphosphate + Sulfite  (cytosol)
   Genes: WP_066014720.1 or WP_066018353.1

11. Serine O-acetyltransferase, EC 2.3.1.30
   Acetyl-CoA + L-Serine ⇌ O-Acetyl-L-serine + CoA  (cytosol)
   Genes: WP_066018405.1

12. O-acetyl-L-serine sulfhydrylase, EC 2.5.1.47
   O-Acetyl-L-serine + Thiosulfate → Acetate + S-Sulfo-L-cysteine  (cytosol)
   Genes: WP_066013211.1 or WP_066014773.1

Subsystem: Cysteine Metabolism